L-lysine biosynthesis via DAP pathway in Elaeis guineensis

Class: Amino-acid biosynthesis. Proteins placed by automatic annotation (unreviewed entries).

Sub-pathway: (S)-tetrahydrodipicolinate from L-aspartate
Step 1 of 4: aspartate kinase (EC 2.7.2.4). Genes: LOC105049020 (A0A6I9RQR6)
  L-aspartate + ATP = 4-phospho-L-aspartate + ADP [RHEA:23776]
Step 1 of 4: aspartate kinase (EC 2.7.2.4); homoserine dehydrogenase (EC 1.1.1.3). Genes: LOC105039512 (A0A6I9QR65)
  L-aspartate + ATP = 4-phospho-L-aspartate + ADP [RHEA:23776]
  L-homoserine + NAD(+) = L-aspartate 4-semialdehyde + NADH + H(+) [RHEA:15757]
  L-homoserine + NADP(+) = L-aspartate 4-semialdehyde + NADPH + H(+) [RHEA:15761]
Step 2 of 4: aspartate-semialdehyde dehydrogenase (EC 1.2.1.11). Genes: LOC105061169 (A0A6I9SPP4), LOC105058024 (A0A8N4F3X6)
  L-aspartate 4-semialdehyde + phosphate + NADP(+) = 4-phospho-L-aspartate + NADPH + H(+) [RHEA:24284]
Step 3 of 4: 4-hydroxy-tetrahydrodipicolinate synthase (EC 4.3.3.7). Genes: LOC105043353 (A0A6I9R851), LOC105054181 (A0A6I9RXJ0)
  L-aspartate 4-semialdehyde + pyruvate = (2S,4S)-4-hydroxy-2,3,4,5-tetrahydrodipicolinate + H2O + H(+) [RHEA:34171]

Sub-pathway: DL-2,6-diaminopimelate from LL-2,6-diaminopimelate
Step 1 of 1: diaminopimelate epimerase (EC 5.1.1.7). Genes: LOC105045726 (A0A6I9RFC6)
  (2S,6S)-2,6-diaminopimelate = meso-2,6-diaminopimelate [RHEA:15393]
